Selenocompound metabolism - Geobacillus icigianus
KEGG pathway gic00450
Organism: Geobacillus icigianus (Prokaryotes > Bacteria > Bacilli > Geobacillus)
The steps and any description are KEGG's general ones. This genome's genes are matched to them by orthology.
Only part of this genome's gene assignments is listed here.
Class: Metabolism > Metabolism of other amino acids

Reactions
- Selenate => Adenylyl selenate. ATP + Selenate <=> Diphosphate + Adenylyl selenate (R04929, EC 2.7.7.4). Catalysed by sulfate adenylyltransferase: sat (ACPVTF_02860).
- L-Selenocystathionine => Selenohomocysteine. L-Selenocystathionine + H2O <=> Selenohomocysteine + Ammonia + Pyruvate (R04941, EC 4.4.1.13). Catalysed by cysteine-S-conjugate beta-lyase: metC (ACPVTF_05125).
- Selenite => Hydrogen selenide. Hydrogen selenide + 3 NADP+ + 3 H2O <=> Selenite + 3 NADPH + 5 H+ (R03596, EC 1.8.1.9). Catalysed by thioredoxin reductase (NADPH): trxB (ACPVTF_16740).
- Methylselenic acid => Methaneselenol. 2 NADPH + 2 H+ + Methylselenic acid <=> 2 NADP+ + 2 H2O + Methaneselenol (R09372, EC 1.8.1.9). Catalysed by thioredoxin reductase (NADPH): trxB.
